Sphingolipid metabolism - Girardinichthys multiradiatus (darkedged splitfin)
KEGG pathway gmu00600
Organism: Girardinichthys multiradiatus (darkedged splitfin) (Eukaryotes > Animals > Fishes > other Teleostei)
Genes are placed on KEGG's reference pathway by orthology. The organism may not use every step.
Class: Metabolism > Lipid metabolism

## Sphingosine biosynthesis (module M00099, complete in this genome)
1. Palmitoyl-CoA => 3-Dehydrosphinganine. Palmitoyl-CoA + L-Serine <=> 3-Dehydrosphinganine + CoA + CO2 (R01281, EC 2.3.1.50). Catalysed by serine palmitoyltransferase: sptlc3 (124858584), sptlc1 (124872853), 124882108.
2. 3-Dehydrosphinganine => Sphinganine. Sphinganine + NADP+ <=> 3-Dehydrosphinganine + NADPH + H+ (R02978, EC 1.1.1.102). Catalysed by 3-dehydrosphinganine reductase: kdsr (124870194).
3. Sphinganine => Dihydroceramide. Acyl-CoA + Sphinganine <=> CoA + Dihydroceramide (R06517, EC 2.3.1.291, 2.3.1.297, 2.3.1.298, 2.3.1.299). Catalysed by sphingoid base N-stearoyltransferase: cers1 (124873561); sphingoid base N-palmitoyltransferase: cers5 (124856671), cers6 (124870794), 124874118; very-long-chain ceramide synthase: cers2b (124865383), 124869452, 124874365, cers2a (124879413); very-long-chain ceramide synthase / ultra-long-chain ceramide synthase: cers3a (124866838), cers3b (124877958).
4. Dihydroceramide => N-Acylsphingosine. Dihydroceramide + 2 Ferrocytochrome b5 + Oxygen + 2 H+ <=> N-Acylsphingosine + 2 Ferricytochrome b5 + 2 H2O (R06519, EC 1.14.19.17). Catalysed by sphingolipid 4-desaturase/C4-monooxygenase: degs1 (124859446), degs2 (124885058).
5. N-Acylsphingosine => Sphingosine. N-Acylsphingosine + H2O <=> Fatty acid + Sphingosine (R01494, EC 3.5.1.23). Catalysed by alkaline ceramidase: acer2 (124868555), acer1 (124873407); acid ceramidase: asah1b (124868755); neutral ceramidase: asah2 (124875674).

## Lactosylceramide biosynthesis (module M00066, complete in this genome)
1. N-Acylsphingosine => Glucosylceramide. UDP-glucose + N-Acylsphingosine <=> UDP + Glucosylceramide (R01497, EC 2.4.1.80). Catalysed by ceramide glucosyltransferase: ugcg (124872140).
2. Glucosylceramide => Lactosylceramide. Glucosylceramide + UDP-alpha-D-galactose <=> Lactosylceramide + UDP (R03354, EC 2.4.1.274). Catalysed by beta-1,4-galactosyltransferase 5: b4galt5 (124876605).

## Sphingosine degradation (module M00100, complete in this genome)
1. Sphingosine => Sphingosine 1-phosphate. Sphingosine + ATP <=> Sphingosine 1-phosphate + ADP (R01926, EC 2.7.1.91). Catalysed by sphingosine kinase: 124862371, 124863873, sphk2 (124865514), 124867716.
2. Sphingosine 1-phosphate => Ethanolamine phosphate. Sphingosine 1-phosphate <=> Ethanolamine phosphate + Hexadecenal (R06516, EC 4.1.2.27). Catalysed by sphinganine-1-phosphate aldolase: sgpl1 (124859555).

## Sulfoglycolipids biosynthesis, ceramide/1-alkyl-2-acylglycerol => sulfatide/seminolipid (module M00067, complete in this genome)
1. N-Acylsphingosine => Galactosylceramide. UDP-alpha-D-galactose + N-Acylsphingosine <=> UDP + Galactosylceramide (R01500, EC 2.4.1.47). Catalysed by ceramide galactosyltransferase: ugt8 (124868442).
2. Galactosylceramide => Sulfatide. 3'-Phosphoadenylyl sulfate + Galactosylceramide <=> Adenosine 3',5'-bisphosphate + Sulfatide (R04017, EC 2.8.2.11). Catalysed by galactosylceramide sulfotransferase: gal3st1b (124872981), gal3st1a (124878130).
3. New starting compound: 1-Alkyl-2-acylglycerol => Galactosyl-1-alkyl-2-acylglycerol. 1-Alkyl-2-acylglycerol + UDP-alpha-D-galactose <=> Galactosyl-1-alkyl-2-acylglycerol + UDP (R10804, EC 2.4.1.47). Catalysed by ceramide galactosyltransferase: ugt8.
4. Galactosyl-1-alkyl-2-acylglycerol => Seminolipid. 3'-Phosphoadenylyl sulfate + Galactosyl-1-alkyl-2-acylglycerol <=> Adenosine 3',5'-bisphosphate + Seminolipid (R10805, EC 2.8.2.11). Catalysed by galactosylceramide sulfotransferase: gal3st1b, gal3st1a.

## Further reactions
- Dihydroceramide => Sphinganine. Dihydroceramide + H2O <=> Fatty acid + Sphinganine (R06518, EC 3.5.1.23). Catalysed by dihydroceramidase: acer3 (124876671); acid ceramidase: asah1b; neutral ceramidase: asah2.
- Sphinganine => Sphinganine 1-phosphate. ATP + Sphinganine <=> ADP + Sphinganine 1-phosphate (R02976, EC 2.7.1.91). Catalysed by sphingosine kinase: 124862371, 124863873, sphk2, 124867716.
- Sphinganine 1-phosphate => Ethanolamine phosphate. Sphinganine 1-phosphate <=> Ethanolamine phosphate + Hexadecanal (R02464, EC 4.1.2.27). Catalysed by sphinganine-1-phosphate aldolase: sgpl1.
- Sphinganine 1-phosphate => Sphinganine. Sphinganine 1-phosphate + H2O <=> Sphinganine + Orthophosphate (R06520, EC 3.1.3.4). Catalysed by phospholipid phosphatase: plpp2a (124855910), ppap2d (124862900), 124864974, 124867884, 124869685, plpp1a (124872484), plpp3 (124873506), plpp2b (124874386), 124877421; sphingosine-1-phosphate phosphotase 2: sgpp2 (124884485).
- Phytoceramide => Phytosphingosine. Phytoceramide + H2O <=> Fatty acid + Phytosphingosine (R06528, EC 3.5.1.23). Catalysed by acid ceramidase: asah1b; neutral ceramidase: asah2.
- N-Acylsphingosine => Ceramide 1-phosphate. ATP + N-Acylsphingosine <=> ADP + Ceramide 1-phosphate (R01495, EC 2.7.1.138). Catalysed by ceramide kinase: zgc:158263 (124869770), cerk (124882735), 124884266.
- Ceramide 1-phosphate => N-Acylsphingosine. Ceramide 1-phosphate + H2O <=> N-Acylsphingosine + Orthophosphate (R06522, EC 3.1.3.4). Catalysed by phospholipid phosphatase: plpp2a, ppap2d, 124864974, 124867884, 124869685, plpp1a, plpp3, plpp2b, 124877421; sphingosine-1-phosphate phosphotase 2: sgpp2.
- Galactosylceramide => N-Acylsphingosine. Galactosylceramide + H2O <=> D-Galactose + N-Acylsphingosine (R03617, EC 3.2.1.46). Catalysed by galactosylceramidase: galcb (124855698).
- Sphingomyelin => N-Acylsphingosine. Sphingomyelin + H2O <=> N-Acylsphingosine + Choline phosphate (R02541, EC 3.1.4.12). Catalysed by sphingomyelin phosphodiesterase: smpd1 (124876293); sphingomyelin phosphodiesterase 2: smpd2b (124856171); sphingomyelin phosphodiesterase 3: smpd3 (124859345), smpd5 (124865804); sphingomyelin phosphodiesterase 4: smpd4 (124856955); ectonucleotide pyrophosphatase/phosphodiesterase family member 7: 124863236, 124864915, zgc:153896 (124865287).
- N-Acylsphingosine <=> Sphingomyelin. N-Acylsphingosine + Phosphatidylcholine <=> Sphingomyelin + 1,2-Diacyl-sn-glycerol (R08969, EC 2.7.8.27). Catalysed by sphingomyelin synthase / ceramide phosphoethanolamine synthase / phosphatidylethanolamine phospholipase C: 124859296, sgms2a (124869017), sgms2b (124881312).
- N-Acylsphingosine => Ceramide phosphoethanolamine. Phosphatidylethanolamine + N-Acylsphingosine <=> Ceramide phosphoethanolamine + 1,2-Diacyl-sn-glycerol (R13541, EC 2.7.8.48). Catalysed by sphingomyelin synthase / ceramide phosphoethanolamine synthase / phosphatidylethanolamine phospholipase C: 124859296, sgms2a, sgms2b; ceramide phosphoethanolamine synthase / phosphatidylethanolamine phospholipase C: 124859207, samd8a (124874681).
- Digalactosylceramide => Galactosylceramide. Digalactosylceramide + H2O <=> Galactosylceramide + D-Galactose (R04019, EC 3.2.1.22). Catalysed by alpha-galactosidase: gla (124860751).
- Sulfatide => Galactosylceramide. Sulfatide + H2O <=> Galactosylceramide + Sulfate (R04856, EC 3.1.6.8). Catalysed by arylsulfatase A: arsa (124881841).
- Digalactosylceramide => Digalactosylceramide sulfate. 3'-Phosphoadenylyl sulfate + Digalactosylceramide <=> Adenosine 3',5'-bisphosphate + Digalactosylceramide sulfate (R05105, EC 2.8.2.11). Catalysed by galactosylceramide sulfotransferase: gal3st1b, gal3st1a.
- Sphingosine => N-Acylsphingosine. Acyl-CoA + Sphingosine <=> CoA + N-Acylsphingosine (R01496, EC 2.3.1.291, 2.3.1.297, 2.3.1.298, 2.3.1.299). Catalysed by sphingoid base N-stearoyltransferase: cers1; sphingoid base N-palmitoyltransferase: cers5, cers6, 124874118; very-long-chain ceramide synthase: cers2b, 124869452, 124874365, cers2a; very-long-chain ceramide synthase / ultra-long-chain ceramide synthase: cers3a, cers3b.
- Sphingosine => Psychosine. UDP-alpha-D-galactose + Sphingosine <=> UDP + Psychosine (R01928, EC 2.4.1.47). Catalysed by ceramide galactosyltransferase: ugt8.
- Psychosine => Sphingosine. Psychosine + H2O <=> D-Galactose + Sphingosine (R13179, EC 3.2.1.46). Catalysed by galactosylceramidase: galcb.
- Glucosylceramide => N-Acylsphingosine. Glucosylceramide + H2O <=> D-Glucose + N-Acylsphingosine (R01498, EC 3.2.1.45). Catalysed by glucosylceramidase: gba1 (124862400); non-lysosomal glucosylceramidase: gba2 (124880551).
- Lactosylceramide => Glucosylceramide. Lactosylceramide + H2O <=> Glucosylceramide + D-Galactose (R03355, EC 3.2.1.23). Catalysed by beta-galactosidase: glb1 (124867685).
- Lactosylceramide => Lactosylceramide sulfate. 3'-Phosphoadenylyl sulfate + Lactosylceramide <=> Adenosine 3',5'-bisphosphate + Lactosylceramide sulfate (R12960, EC 2.8.2.11). Catalysed by galactosylceramide sulfotransferase: gal3st1b, gal3st1a.
- Lactosylceramide sulfate => Lactosylceramide. Lactosylceramide sulfate + H2O <=> Lactosylceramide + Sulfate (R12961, EC 3.1.6.8). Catalysed by arylsulfatase A: arsa.
- Lactosylceramide sulfate => Gangliotriaosylceramide-II3 sulfate. UDP-N-acetyl-D-galactosamine + Lactosylceramide sulfate <=> UDP + Gangliotriaosylceramide-II3 sulfate (R12962, EC 2.4.1.92). Catalysed by (N-Acetylneuraminyl)-galactosylglucosylceramide N-acetylgalactosaminyltransferase: b4galnt1b (124856483), b4galnt1a (124861330).
- Gangliotriaosylceramide-II3 sulfate => Lactosylceramide sulfate. Gangliotriaosylceramide-II3 sulfate + H2O <=> Lactosylceramide sulfate + N-Acetyl-D-galactosamine (R12963, EC 3.2.1.52). Catalysed by hexosaminidase: hexa (124858168), hexb (124872493).
- Sphingosine 1-phosphate => Sphingosine. Sphingosine 1-phosphate + H2O <=> Sphingosine + Orthophosphate (R06521, EC 3.1.3.4). Catalysed by phospholipid phosphatase: plpp2a, ppap2d, 124864974, 124867884, 124869685, plpp1a, plpp3, plpp2b, 124877421; sphingosine-1-phosphate phosphotase 2: sgpp2.
- GM4 => Galactosylceramide. Galactosylceramide + N-Acetylneuraminate <=> GM4 + H2O (R04018, EC 3.2.1.18). Catalysed by sialidase-1: neu1 (124879912); sialidase-2/3/4: 124867829, 124876110, neu4 (124884369).
- Globoside => alpha-D-Galactosyl-(1->4)-beta-D-galactosyl-(1->4)-beta-D-glucosyl-(1<->1)-ceramide. alpha-D-Galactosyl-(1->4)-beta-D-galactosyl-(1->4)-beta-D-glucosyl-(1<->1)-ceramide + N-Acetyl-D-galactosamine <=> Globoside + H2O (R04184, EC 3.2.1.52). Catalysed by hexosaminidase: hexa, hexb.
- alpha-D-Galactosyl-(1->4)-beta-D-galactosyl-(1->4)-beta-D-glucosyl-(1<->1)-ceramide => Lactosylceramide. alpha-D-Galactosyl-(1->4)-beta-D-galactosyl-(1->4)-beta-D-glucosyl-(1<->1)-ceramide + H2O <=> D-Galactose + Lactosylceramide (R03618, EC 3.2.1.22). Catalysed by alpha-galactosidase: gla.
- D-Galactosyl-N-acetyl-D-galactosaminyl-(N-acetylneuraminyl)-D-galactosyl-D-glucosylceramide => N-Acetyl-D-galactosaminyl-(N-acetylneuraminyl)-D-galactosyl-D-glucosylceramide. D-Galactosyl-N-acetyl-D-galactosaminyl-(N-acetylneuraminyl)-D-galactosyl-D-glucosylceramide + H2O <=> N-Acetyl-D-galactosaminyl-(N-acetylneuraminyl)-D-galactosyl-D-glucosylceramide + D-Galactose (R04633, EC 3.2.1.23). Catalysed by beta-galactosidase: glb1.
- N-Acetyl-D-galactosaminyl-(N-acetylneuraminyl)-D-galactosyl-D-glucosylceramide => GM3. N-Acetyl-D-galactosaminyl-(N-acetylneuraminyl)-D-galactosyl-D-glucosylceramide + H2O <=> GM3 + N-Acetyl-D-galactosamine (R04586, EC 3.2.1.52). Catalysed by hexosaminidase: hexa, hexb.
- GM3 => Lactosylceramide. Lactosylceramide + N-Acetylneuraminate <=> GM3 + H2O (R03491, EC 3.2.1.18). Catalysed by sialidase-1: neu1; sialidase-2/3/4: 124867829, 124876110, neu4.
- GA1 => GA2. GA1 + H2O <=> GA2 + D-Galactose (R05112, EC 3.2.1.23). Catalysed by beta-galactosidase: glb1.
- GA2 => Lactosylceramide. GA2 + H2O <=> Lactosylceramide + N-Acetyl-D-galactosamine (R03492, EC 3.2.1.52). Catalysed by hexosaminidase: hexa, hexb.
- D-Glucosylsphingosine => Sphingosine. D-Glucosylsphingosine + H2O <=> D-Glucose + Sphingosine (R13178, EC 3.2.1.45). Catalysed by glucosylceramidase: gba1; non-lysosomal glucosylceramidase: gba2.

## Other genes on the map
- psap (124859002): prosaposin isoform X1 [K12382]
- sftpbb (124877828): surfactant protein Bb [K12382]
- gm2a (124859923): ganglioside GM2 activator [K12383]

## Modules complete in this genome
- Lactosylceramide biosynthesis (M00066)
- Sphingosine biosynthesis (M00099)
- Sphingosine degradation (M00100)
- Sulfoglycolipids biosynthesis, ceramide/1-alkyl-2-acylglycerol => sulfatide/seminolipid (M00067)
- Ceramide biosynthesis (M00094)
